# Cell wall organisation > Casparian strip formation

Organism: Calamus simplicifolius
Source: MapMan bin assignment (PLAZA 5.0)

Cell wall organisation > Casparian strip formation > regulatory protein (MYB36) (3):
CALSI_Maker00001072, CALSI_Maker00019601, CALSI_Maker00044603

Cell wall organisation > Casparian strip formation > lignin polymerization scaffold protein (CASP) (2):
CALSI_Maker00030736, CALSI_Maker00018622

Identifier: 21.10
Parent bin: Cell wall organisation
Child terms with annotated genes: Cell wall organisation > Casparian strip formation > regulatory protein (MYB36) (3); Cell wall organisation > Casparian strip formation > lignin polymerization scaffold protein (CASP) (2)
